Methylglyoxal degradation in Trabulsiella guamensis ATCC 49490

Class: Secondary metabolite metabolism. Proteins placed by automatic annotation (unreviewed entries).

Sub-pathway: (R)-lactate from methylglyoxal
Step 1 of 2: lactoylglutathione lyase (EC 4.4.1.5). Genes: gloA (GTGU_00473, A0A085AL02)
  (R)-S-lactoylglutathione = methylglyoxal + glutathione [RHEA:19069]
Step 2 of 2: hydroxyacylglutathione hydrolase (EC 3.1.2.6). Genes: gloB (GTGU_01535, A0A085AD87)
  an S-(2-hydroxyacyl)glutathione + H2O = a 2-hydroxy carboxylate + glutathione + H(+) [RHEA:21864]
